# Referred Pain

Organism: Mus musculus
Source: Rat Genome Database disease ontology annotations
Evidence codes: ISO sequence orthology

A type of pain that is perceived in an area away from the site where the pain arises, such as facial pain caused by lesion of the VAGUS NERVE, or throat problem generating referred pain in the ear.

Genes annotated directly (1):
- Bdnf (brain derived neurotrophic factor): ISO PMID:23313710

Identifier: DOID:9004964
Synonyms: Referred Facial Pain
Parent terms: is a Pain
